# Amino acid metabolism > aspartate group amino acid biosynthesis > aspartate-derived amino acids > methionine > S-methylmethionine cycle > homocysteine S-methyltransferase

Organism: Arabidopsis thaliana
Source: MapMan bin assignment (MapMan store resource 532)

Genes assigned to this bin (3):
- HMT-1 (Homocysteine S-methyltransferase family protein)
- HMT2 (homocysteine methyltransferase 2)
- HMT3 (homocysteine S-methyltransferase 3)

Identifier: 4.2.2.6.3.1
Parent bin: Amino acid metabolism > aspartate group amino acid biosynthesis > aspartate-derived amino acids > methionine > S-methylmethionine cycle
